L-valine degradation in Sphingomonas parapaucimobilis NBRC 15100

Class: Amino-acid degradation. Proteins placed by automatic annotation (unreviewed entries).

Member: 3-hydroxyisobutyrate dehydrogenase (EC 1.1.1.31). Genes: mmsB (SP5_016_00220, A0A0A1W3X6)
  3-hydroxy-2-methylpropanoate + NAD(+) = 2-methyl-3-oxopropanoate + NADH + H(+) [RHEA:17681]
